Glycerolipid metabolism - Snodgrassella communis
KEGG pathway scom00561
Organism: Snodgrassella communis (Prokaryotes > Bacteria > Betaproteobacteria > Snodgrassella)
Genes are placed on KEGG's reference pathway by orthology. The organism may not use every step.
Only part of this genome's gene assignments is listed here.
Class: Metabolism > Lipid metabolism

## Reactions
* 1-Acyl-sn-glycerol 3-phosphate => Phosphatidate. Phosphatidate + CoA <=> 1-Acyl-sn-glycerol 3-phosphate + Acyl-CoA (R02241, EC 2.3.1.51). Catalysed by 1-acyl-sn-glycerol-3-phosphate acyltransferase: PYG29_05865, PYG29_05915.
* Acyl phosphate + sn-Glycerol 3-phosphate => 1-Acyl-sn-glycerol 3-phosphate. Acyl phosphate + sn-Glycerol 3-phosphate <=> 1-Acyl-sn-glycerol 3-phosphate + Orthophosphate (R12241, EC 2.3.1.275). Catalysed by acyl phosphate:glycerol-3-phosphate acyltransferase: plsY (PYG29_09285).
* 1,2-Diacyl-sn-glycerol => Phosphatidate. ATP + 1,2-Diacyl-sn-glycerol <=> ADP + Phosphatidate (R02240, EC 2.7.1.107). Catalysed by diacylglycerol kinase (ATP): PYG29_07875.
* Glycerone => Glycerone phosphate. ATP + Glycerone <=> ADP + Glycerone phosphate (R01011, EC 2.7.1.29). Catalysed by glycerone kinase: PYG29_03480.
* D-Glycerate => 2-Phospho-D-glycerate. D-Glycerate + ATP <=> 2-Phospho-D-glycerate + ADP (R08572, EC 2.7.1.165). Catalysed by glycerate 2-kinase: PYG29_08220.
* Acyl-[acyl-carrier protein] => Acyl phosphate. Acyl-[acyl-carrier protein] + Orthophosphate <=> Acyl phosphate + Acyl-carrier protein (R12240, EC 2.3.1.274). Catalysed by phosphate acyltransferase: plsX (PYG29_03390).
